One subsystem of EMBL GEMs Sphingopyxis baekryungensis DSM 16222, a genome-scale metabolic model of Sphingopyxis baekryungensis DSM 16222: 12 reactions and 7 genes.
The model file names no subsystems; reactions are grouped by the subsystem or pathway that their identifiers have in BiGG, VMH, KEGG or MetaCyc, so a group may be only a fragment of its pathway.

1. Murein D,D-carboxypeptidase (murein5p3p) (periplasm), EC 3.4.16.4
   H2O + Two linked disacharide pentapeptide and tripeptide murein units (uncrosslinked, middle of chain) => D-Alanine + Two linked disacharide tetrapeptide and tripeptide murein units (uncrosslinked, middle of chain)  (periplasm)
   Genes: WP_022673776.1

2. Murein L,D-carboxypeptidase (murein4p3p) (periplasm), EC 3.4.17.13
   H2O + Two linked disacharide tetrapeptide and tripeptide murein units (uncrosslinked, middle of chain) => D-Alanine + Two linked disacharide tripeptide murein units (uncrosslinked, middle of chain)  (periplasm)

3. Murein polymerizing transglycosylase
   2 Undecaprenyl-diphospho-N-acetylmuramoyl-(N-acetylglucosamine)-L-ala-D-glu-meso-2,6-diaminopimeloyl-D-ala-D-ala [cytosol] => 2 H+ [cytosol] + 2 Undecaprenyl diphosphate [cytosol] + Two linked disacharide pentapeptide murein units (uncrosslinked, middle of chain) [periplasm]
   Genes: WP_022671689.1 or WP_028971011.1 or WP_051137238.1 or (WP_022673501.1 and WP_028971011.1)

4. Murein crosslinking transpeptidase 1A:(A2pm->D-ala) (periplasm)
   Two linked disacharide pentapeptide murein units (uncrosslinked, middle of chain) => D-Alanine + Two disacharide linked murein units, pentapeptide crosslinked tetrapeptide (A2pm->D-ala) (middle of chain)  (periplasm)
   Genes: WP_022672042.1 or WP_028971011.1 or WP_051137327.1

5. Murein D,D-carboxypeptidase (murein5px4p) (periplasm), EC 3.4.16.4
   H2O + Two disacharide linked murein units, pentapeptide crosslinked tetrapeptide (A2pm->D-ala) (middle of chain) => D-Alanine + Two disacharide linked murein units, tetrapeptide corsslinked tetrapeptide (A2pm->D-ala) (middle of chain)  (periplasm)
   Genes: WP_022673776.1

6. Murein crosslinking transpeptidase 1B:(A2pm->A2pm) (periplasm)
   Two linked disacharide pentapeptide murein units (uncrosslinked, middle of chain) => D-Alanyl-D-alanine + Two disacharide linked murein units, pentapeptide corsslinked tripeptide (A2pm->A2pm) (middle of chain)  (periplasm)
   Genes: WP_028971011.1 or WP_051137327.1

7. Murein D,D-carboxypeptidase (murein5p5p) (periplasm), EC 3.4.16.4
   H2O + Two linked disacharide pentapeptide murein units (uncrosslinked, middle of chain) => D-Alanine + Two linked disacharide pentapeptide and tetrapeptide murein units (uncrosslinked, middle of chain)  (periplasm)
   Genes: WP_022673776.1

8. Murein D,D-carboxypeptidase (murein5p4p) (periplasm), EC 3.4.16.4
   H2O + Two linked disacharide pentapeptide and tetrapeptide murein units (uncrosslinked, middle of chain) => D-Alanine + Two linked disacharide tetrapeptide murein units (uncrosslinked, middle of chain)  (periplasm)
   Genes: WP_022673776.1

9. Murein L,D-carboxypeptidase (murein4p4p) (periplasm), EC 3.4.17.13
   H2O + Two linked disacharide tetrapeptide murein units (uncrosslinked, middle of chain) => D-Alanine + Two linked disacharide tetrapeptide and tripeptide murein units (uncrosslinked, middle of chain)  (periplasm)

10. Murein polymerizing transglycosylase 2 (three linked units)
   Undecaprenyl-diphospho-N-acetylmuramoyl-(N-acetylglucosamine)-L-ala-D-glu-meso-2,6-diaminopimeloyl-D-ala-D-ala [cytosol] + Two linked disacharide pentapeptide murein units (uncrosslinked, middle of chain) [periplasm] => H+ [cytosol] + Undecaprenyl diphosphate [cytosol] + Three linked disacharide pentapeptide murein units (uncrosslinked, middle of chain) [periplasm]
   Genes: WP_028971011.1 or (WP_022673501.1 and WP_028971011.1)

11. Murein crosslinking transpeptidase 1A:(A2pm->D-ala) (periplasm)
   Three linked disacharide pentapeptide murein units (uncrosslinked, middle of chain) => 2 D-Alanine + Three disacharide linked murein units (pentapeptide crosslinked tetrapeptide (A2pm->D-ala) tetrapeptide corsslinked tetrapeptide (A2pm->D-ala)) (middle of chain)  (periplasm)
   Genes: WP_022672042.1 or WP_028971011.1 or WP_051137327.1

12. Murein D,D-carboxypeptidase (murein5px4px4p) (periplasm), EC 3.4.16.4
   H2O + Three disacharide linked murein units (pentapeptide crosslinked tetrapeptide (A2pm->D-ala) tetrapeptide corsslinked tetrapeptide (A2pm->D-ala)) (middle of chain) => D-Alanine + Three disacharide linked murein units (tetrapeptide crosslinked tetrapeptide (A2pm->D-ala) & tetrapeptide corsslinked tetrapeptide (A2pm->D-ala)) (middle of chain)  (periplasm)
   Genes: WP_022673776.1

Subsystem: Murein Biosynthesis